# Manes.17G055700 targets (part 1 of 2)

Organism: Manihot esculenta
Source: PlantRegMap
Method: promoter scan with the factor's binding motif, no further support

Genes with the motif in their promoter (3500):
Manes.01G249300 Manes.06G064300 Manes.03G035000 Manes.14G066300 Manes.02G202800 Manes.16G020700 Manes.08G139400 Manes.05G156100 Manes.01G268500 Manes.03G178800 Manes.09G003100 Manes.13G128800 Manes.04G061000 Manes.17G072500 Manes.15G163000 Manes.10G111700 Manes.02G081100 Manes.02G073900 Manes.16G115800 Manes.14G127300 Manes.05G077500 Manes.08G051700 Manes.07G089800 Manes.01G116800 Manes.05G039400
Manes.05G145800 Manes.01G138800 Manes.14G157200 Manes.S076400 Manes.15G052000 Manes.04G123500 Manes.03G051800 Manes.15G102800 Manes.08G031300 Manes.11G011400 Manes.09G075200 Manes.S003800 Manes.05G069100 Manes.09G171000 Manes.S040700 Manes.18G080600 Manes.14G012400 Manes.09G090500 Manes.11G074200 Manes.04G073800 Manes.09G070200 Manes.06G006600 Manes.17G019000 Manes.07G013700 Manes.13G057700
Manes.02G047300 Manes.02G160200 Manes.03G081000 Manes.04G131700 Manes.14G137900 Manes.08G103200 Manes.07G043800 Manes.12G058100 Manes.02G066700 Manes.15G017500 Manes.15G185100 Manes.02G023500 Manes.03G027700 Manes.02G090600 Manes.05G053600 Manes.07G079900 Manes.12G095000 Manes.11G000400 Manes.15G093800 Manes.01G265200 Manes.05G204900 Manes.15G172100 Manes.06G039500 Manes.10G096400 Manes.12G084400
Manes.01G215400 Manes.12G056900 Manes.02G104800 Manes.13G126400 Manes.04G147000 Manes.14G169700 Manes.02G159700 Manes.13G042400 Manes.18G098100 Manes.03G018300 Manes.09G170400 Manes.01G161900 Manes.14G145400 Manes.03G022900 Manes.13G114400 Manes.03G206400 Manes.16G127100 Manes.02G183400 Manes.09G083700 Manes.02G198200 Manes.07G124000 Manes.18G117100 Manes.02G158300 Manes.16G006300 Manes.04G056900
Manes.07G085400 Manes.15G041600 Manes.15G154200 Manes.18G053700 Manes.06G156800 Manes.15G132300 Manes.02G149500 Manes.03G121300 Manes.17G010100 Manes.17G099100 Manes.18G122200 Manes.07G094700 Manes.09G146000 Manes.06G167100 Manes.18G092600 Manes.10G117600 Manes.03G056900 Manes.S087400 Manes.17G060000 Manes.12G029700 Manes.02G092500 Manes.17G078600 Manes.18G015900 Manes.18G056800 Manes.08G001500
Manes.08G056500 Manes.14G172100 Manes.17G014800 Manes.12G071300 Manes.01G104700 Manes.06G085100 Manes.05G174600 Manes.14G065200 Manes.13G052400 Manes.15G064300 Manes.08G148100 Manes.05G053300 Manes.14G073200 Manes.13G124200 Manes.05G194900 Manes.16G071200 Manes.10G064300 Manes.01G205900 Manes.15G191100 Manes.S057800 Manes.04G139500 Manes.01G011500 Manes.03G045200 Manes.12G069000 Manes.15G120600
Manes.12G110500 Manes.02G100200 Manes.07G016100 Manes.14G050800 Manes.01G259400 Manes.01G159300 Manes.15G158300 Manes.16G030700 Manes.14G134700 Manes.09G184100 Manes.12G099700 Manes.11G095100 Manes.09G188800 Manes.07G071900 Manes.14G093500 Manes.08G067400 Manes.01G265000 Manes.09G051200 Manes.14G068900 Manes.08G123600 Manes.11G151800 Manes.06G149200 Manes.01G140400 Manes.05G117900 Manes.03G070300
Manes.11G097600 Manes.05G011100 Manes.11G049400 Manes.13G063100 Manes.01G085400 Manes.07G115900 Manes.11G073200 Manes.12G082700 Manes.11G101100 Manes.15G143200 Manes.15G004800 Manes.09G089700 Manes.02G062600 Manes.02G094800 Manes.16G012300 Manes.17G031700 Manes.02G014400 Manes.11G104300 Manes.09G172300 Manes.01G093900 Manes.02G182500 Manes.07G060100 Manes.04G147100 Manes.05G057800 Manes.15G128500
Manes.10G042400 Manes.13G155600 Manes.03G195500 Manes.07G144000 Manes.13G001500 Manes.01G217100 Manes.04G003100 Manes.03G077900 Manes.07G102700 Manes.02G052600 Manes.10G120000 Manes.18G097200 Manes.03G198900 Manes.11G076100 Manes.01G156200 Manes.07G074500 Manes.01G127000 Manes.07G090100 Manes.16G107100 Manes.07G009700 Manes.16G124600 Manes.01G035700 Manes.13G135900 Manes.03G061600 Manes.11G013100
Manes.08G094700 Manes.12G112000 Manes.15G012400 Manes.02G010000 Manes.15G119900 Manes.06G076700 Manes.01G176900 Manes.17G058000 Manes.01G072200 Manes.16G006800 Manes.08G109300 Manes.17G009300 Manes.01G136300 Manes.10G057600 Manes.17G100500 Manes.17G064300 Manes.16G030300 Manes.18G117600 Manes.05G133200 Manes.12G030600 Manes.09G182200 Manes.02G151000 Manes.15G114500 Manes.08G072700 Manes.11G143500
Manes.17G008800 Manes.03G037200 Manes.05G065500 Manes.S058400 Manes.12G077200 Manes.16G109200 Manes.01G191500 Manes.03G118300 Manes.06G101800 Manes.13G075500 Manes.03G205900 Manes.04G153300 Manes.04G091100 Manes.01G085500 Manes.02G220200 Manes.07G137000 Manes.05G001900 Manes.07G028100 Manes.06G154400 Manes.01G133700 Manes.03G039500 Manes.05G160900 Manes.11G157700 Manes.01G068600 Manes.17G046000
Manes.01G273500 Manes.09G180000 Manes.11G145900 Manes.09G068100 Manes.05G041800 Manes.06G019400 Manes.05G033500 Manes.06G055900 Manes.01G075700 Manes.05G192300 Manes.10G096800 Manes.04G049100 Manes.16G137000 Manes.10G018700 Manes.16G078100 Manes.16G138000 Manes.11G153900 Manes.09G129400 Manes.06G138000 Manes.06G099800 Manes.17G118900 Manes.18G010400 Manes.14G064900 Manes.05G136100 Manes.02G101400
Manes.05G015800 Manes.18G115500 Manes.11G096200 Manes.12G077900 Manes.14G132600 Manes.09G088100 Manes.14G136700 Manes.18G094000 Manes.02G085000 Manes.04G118500 Manes.11G147800 Manes.02G011900 Manes.13G009800 Manes.11G135000 Manes.18G079100 Manes.11G164700 Manes.18G109400 Manes.S061400 Manes.09G181800 Manes.S055300 Manes.08G122200 Manes.06G118800 Manes.15G166600 Manes.01G104500 Manes.17G008400
Manes.16G073100 Manes.01G153900 Manes.09G049700 Manes.11G046000 Manes.15G124800 Manes.04G161500 Manes.01G176400 Manes.11G146300 Manes.16G068000 Manes.05G109000 Manes.07G008200 Manes.01G055700 Manes.08G022000 Manes.S022000 Manes.18G035400 Manes.18G119600 Manes.01G121400 Manes.14G062200 Manes.02G216200 Manes.04G103700 Manes.10G015400 Manes.06G135700 Manes.08G070100 Manes.10G066100 Manes.17G038000
Manes.06G125700 Manes.14G015400 Manes.12G027700 Manes.05G148200 Manes.09G020600 Manes.01G111800 Manes.06G161300 Manes.03G004800 Manes.09G175700 Manes.05G098400 Manes.13G013100 Manes.12G036600 Manes.03G184800 Manes.05G100200 Manes.03G191800 Manes.08G021400 Manes.12G065000 Manes.04G101300 Manes.S092900 Manes.03G113400 Manes.14G083000 Manes.09G172500 Manes.08G105900 Manes.13G055200 Manes.01G046700
Manes.11G028700 Manes.08G109000 Manes.04G024200 Manes.01G237100 Manes.01G228200 Manes.04G038000 Manes.11G105400 Manes.15G168400 Manes.16G083800 Manes.12G038700 Manes.03G169700 Manes.06G029800 Manes.06G059800 Manes.11G012200 Manes.15G152500 Manes.01G268000 Manes.10G060500 Manes.09G185300 Manes.07G010000 Manes.08G155000 Manes.14G091100 Manes.03G119100 Manes.16G063900 Manes.01G129400 Manes.16G106900
Manes.08G094500 Manes.17G051500 Manes.06G057000 Manes.05G154200 Manes.03G197900 Manes.S100000 Manes.14G156500 Manes.04G016900 Manes.12G047500 Manes.10G027200 Manes.01G100500 Manes.06G077900 Manes.17G009600 Manes.15G092900 Manes.05G205800 Manes.18G014900 Manes.01G131100 Manes.08G080100 Manes.08G057300 Manes.07G044700 Manes.11G094400 Manes.03G040800 Manes.02G064900 Manes.08G171500 Manes.10G032200
Manes.12G136600 Manes.04G134700 Manes.12G133200 Manes.10G060200 Manes.03G129400 Manes.07G088200 Manes.17G092100 Manes.11G046900 Manes.S023800 Manes.11G139600 Manes.01G123700 Manes.06G069000 Manes.01G064100 Manes.18G046000 Manes.06G007300 Manes.03G062700 Manes.06G165000 Manes.11G080100 Manes.10G081400 Manes.09G010200 Manes.01G227800 Manes.02G033800 Manes.02G207500 Manes.03G013500 Manes.03G055600
Manes.S053700 Manes.02G041700 Manes.11G055700 Manes.18G008000 Manes.02G054400 Manes.15G107600 Manes.08G089300 Manes.13G093900 Manes.08G089700 Manes.14G128700 Manes.S031600 Manes.02G054800 Manes.05G196000 Manes.01G248200 Manes.15G002800 Manes.01G128400 Manes.18G119000 Manes.03G076700 Manes.11G147400 Manes.02G153700 Manes.16G115200 Manes.08G018800 Manes.17G102000 Manes.09G186500 Manes.09G031100
Manes.14G156300 Manes.01G069300 Manes.11G110800 Manes.01G065200 Manes.11G006200 Manes.18G057600 Manes.04G000500 Manes.11G165100 Manes.01G020400 Manes.17G099300 Manes.13G094600 Manes.15G176700 Manes.01G119400 Manes.07G095900 Manes.06G022400 Manes.06G066300 Manes.04G056300 Manes.09G115500 Manes.02G016600 Manes.01G267100 Manes.02G047100 Manes.09G178200 Manes.02G021800 Manes.06G157700 Manes.11G074500
Manes.14G120600 Manes.12G150200 Manes.S111600 Manes.02G080000 Manes.09G018400 Manes.14G039800 Manes.05G075700 Manes.04G154300 Manes.S026500 Manes.10G096700 Manes.12G132900 Manes.02G038000 Manes.S056400 Manes.02G137500 Manes.16G000800 Manes.01G030600 Manes.01G047900 Manes.15G181300 Manes.14G022000 Manes.13G150000 Manes.08G151000 Manes.05G050400 Manes.14G016100 Manes.02G017200 Manes.12G074700
Manes.14G019000 Manes.10G051500 Manes.03G039100 Manes.03G040200 Manes.02G101000 Manes.02G037900 Manes.02G144000 Manes.09G059700 Manes.07G075000 Manes.13G122600 Manes.05G066200 Manes.03G182300 Manes.01G214900 Manes.09G052500 Manes.07G008900 Manes.11G032200 Manes.14G048700 Manes.18G071900 Manes.13G125400 Manes.08G168300 Manes.09G065700 Manes.05G205100 Manes.15G115400 Manes.15G039500 Manes.14G172600
Manes.18G088400 Manes.S061300 Manes.09G080400 Manes.01G114600 Manes.12G104600 Manes.04G153200 Manes.13G141300 Manes.18G091100 Manes.15G116600 Manes.03G016000 Manes.S036100 Manes.06G058500 Manes.12G025800 Manes.01G001800 Manes.08G001300 Manes.02G143800 Manes.16G030500 Manes.03G153400 Manes.07G083000 Manes.06G101200 Manes.17G060600 Manes.05G110000 Manes.17G123300 Manes.01G149000 Manes.06G082100
Manes.11G123200 Manes.02G100400 Manes.10G078900 Manes.06G025100 Manes.02G076600 Manes.17G068400 Manes.10G034900 Manes.17G011000 Manes.06G163700 Manes.06G068400 Manes.01G019100 Manes.01G083200 Manes.10G144400 Manes.01G246400 Manes.18G114300 Manes.08G024300 Manes.10G045900 Manes.17G035500 Manes.08G115800 Manes.02G141300 Manes.18G018200 Manes.14G166800 Manes.10G055100 Manes.04G049600 Manes.12G084300
Manes.15G101300 Manes.09G124500 Manes.15G069000 Manes.06G178700 Manes.08G050400 Manes.08G076200 Manes.18G041000 Manes.16G053300 Manes.06G051100 Manes.08G137200 Manes.13G114600 Manes.05G067600 Manes.04G150400 Manes.02G064300 Manes.18G045200 Manes.04G140800 Manes.03G014300 Manes.15G026700 Manes.17G038400 Manes.02G218700 Manes.18G106000 Manes.05G192900 Manes.09G035500 Manes.07G006600 Manes.18G115300
Manes.15G040300 Manes.11G028200 Manes.06G007100 Manes.05G198000 Manes.15G028300 Manes.02G068000 Manes.08G071200 Manes.10G002400 Manes.16G029200 Manes.17G076800 Manes.02G156400 Manes.16G002300 Manes.18G075000 Manes.06G123600 Manes.08G007600 Manes.03G122300 Manes.03G124200 Manes.18G115600 Manes.13G098300 Manes.06G098700 Manes.04G076100 Manes.16G044600 Manes.16G094300 Manes.03G038000 Manes.S079200
Manes.11G039200 Manes.08G158300 Manes.02G179300 Manes.17G109100 Manes.03G080500 Manes.04G040700 Manes.02G183800 Manes.14G017000 Manes.11G087400 Manes.09G175500 Manes.07G099500 Manes.08G074500 Manes.S100500 Manes.08G114000 Manes.08G168700 Manes.18G074100 Manes.12G086000 Manes.02G204500 Manes.09G086500 Manes.10G033000 Manes.04G159100 Manes.05G089400 Manes.06G028400 Manes.18G085600 Manes.15G169600
Manes.04G161300 Manes.14G135700 Manes.06G164800 Manes.09G043400 Manes.03G041000 Manes.06G096200 Manes.06G142400 Manes.02G013200 Manes.04G134500 Manes.08G093100 Manes.08G156800 Manes.03G026700 Manes.11G125800 Manes.06G114100 Manes.18G057000 Manes.02G122700 Manes.11G088600 Manes.01G261200 Manes.06G032900 Manes.06G178400 Manes.S063400 Manes.08G139000 Manes.15G044800 Manes.14G173400 Manes.15G115800
Manes.11G159700 Manes.08G043100 Manes.14G143800 Manes.14G047500 Manes.03G068600 Manes.03G148900 Manes.01G255200 Manes.14G158300 Manes.13G016700 Manes.03G059900 Manes.03G144400 Manes.03G069600 Manes.13G077900 Manes.15G003500 Manes.15G056600 Manes.04G164200 Manes.15G095100 Manes.09G021500 Manes.12G110600 Manes.09G070500 Manes.14G081900 Manes.12G017900 Manes.14G090600 Manes.04G013000 Manes.06G006200
Manes.03G022600 Manes.06G095600 Manes.06G147900 Manes.11G046200 Manes.04G111500 Manes.04G097500 Manes.17G074500 Manes.07G103600 Manes.13G041300 Manes.16G055900 Manes.16G001500 Manes.03G025300 Manes.05G131000 Manes.13G136200 Manes.01G069900 Manes.01G083400 Manes.07G136900 Manes.07G122800 Manes.04G045200 Manes.01G108600 Manes.09G095700 Manes.02G014800 Manes.01G261800 Manes.06G003200 Manes.04G011800
Manes.07G010500 Manes.09G099700 Manes.10G088200 Manes.13G000500 Manes.04G151900 Manes.S065400 Manes.12G019400 Manes.02G156500 Manes.05G070700 Manes.08G064800 Manes.04G095200 Manes.01G233400 Manes.17G090700 Manes.10G013800 Manes.17G052000 Manes.14G135400 Manes.07G037000 Manes.14G038800 Manes.17G015400 Manes.18G105500 Manes.13G105400 Manes.09G179100 Manes.02G192000 Manes.05G028200 Manes.S056600
Manes.06G104500 Manes.07G088800 Manes.16G053100 Manes.05G126200 Manes.08G030400 Manes.07G009800 Manes.17G061400 Manes.15G090000 Manes.11G133300 Manes.03G120600 Manes.S054800 Manes.03G154500 Manes.12G024000 Manes.09G090900 Manes.12G094800 Manes.S085000 Manes.15G054200 Manes.12G000800 Manes.14G104100 Manes.15G188900 Manes.05G193500 Manes.02G065100 Manes.07G076400 Manes.12G030300 Manes.01G212800
Manes.17G092400 Manes.17G006700 Manes.07G104900 Manes.05G023100 Manes.15G058200 Manes.16G041000 Manes.15G083800 Manes.18G110600 Manes.07G038300 Manes.14G160400 Manes.05G080800 Manes.08G021300 Manes.11G043400 Manes.15G108300 Manes.02G121500 Manes.11G015000 Manes.16G043800 Manes.04G125500 Manes.01G264500 Manes.06G078600 Manes.04G041300 Manes.02G048200 Manes.13G023500 Manes.03G056200 Manes.02G049800
Manes.11G016100 Manes.03G169800 Manes.04G004100 Manes.01G180500 Manes.11G042700 Manes.07G099000 Manes.05G121900 Manes.02G085400 Manes.14G150400 Manes.13G102100 Manes.13G111000 Manes.03G089100 Manes.07G013500 Manes.11G068100 Manes.08G113400 Manes.06G070900 Manes.01G123000 Manes.10G132400 Manes.06G090700 Manes.13G129100 Manes.02G063900 Manes.07G130000 Manes.06G146700 Manes.07G066400 Manes.10G028400
Manes.11G046100 Manes.14G149100 Manes.08G112200 Manes.09G088200 Manes.05G038600 Manes.01G049400 Manes.06G148600 Manes.03G054300 Manes.01G241100 Manes.17G095400 Manes.07G048600 Manes.11G093900 Manes.02G175000 Manes.01G212700 Manes.14G086500 Manes.04G113200 Manes.01G156300 Manes.08G163600 Manes.08G057600 Manes.16G051200 Manes.11G056900 Manes.18G095600 Manes.11G020800 Manes.02G074700 Manes.08G000500
Manes.07G063800 Manes.14G036400 Manes.06G121100 Manes.06G087300 Manes.16G133900 Manes.S062900 Manes.02G067800 Manes.05G184300 Manes.04G148700 Manes.05G201900 Manes.01G190000 Manes.03G194300 Manes.13G058700 Manes.07G011400 Manes.05G023900 Manes.15G094900 Manes.06G179000 Manes.07G131900 Manes.09G023700 Manes.16G078300 Manes.09G019000 Manes.03G054400 Manes.08G014800 Manes.12G135100 Manes.04G093900
Manes.13G114100 Manes.10G080000 Manes.16G078800 Manes.10G045800 Manes.16G010300 Manes.01G065300 Manes.13G118300 Manes.06G159500 Manes.05G132100 Manes.14G075700 Manes.05G146500 Manes.05G048600 Manes.01G203200 Manes.13G001100 Manes.14G107200 Manes.03G021600 Manes.18G017700 Manes.16G063700 Manes.15G103200 Manes.09G154300 Manes.14G166400 Manes.12G150600 Manes.02G093100 Manes.09G014800 Manes.16G000500
Manes.15G096000 Manes.14G094400 Manes.08G096000 Manes.14G164400 Manes.14G004500 Manes.03G048400 Manes.05G016100 Manes.03G131100 Manes.01G016800 Manes.04G156800 Manes.03G166600 Manes.03G139400 Manes.17G032900 Manes.01G063600 Manes.05G111600 Manes.13G012200 Manes.18G056500 Manes.03G190900 Manes.02G206400 Manes.14G035700 Manes.13G117800 Manes.14G044200 Manes.07G029300 Manes.06G141300 Manes.07G136800
Manes.13G125700 Manes.03G156100 Manes.07G041800 Manes.09G024900 Manes.15G113500 Manes.08G125600 Manes.12G054500 Manes.13G126800 Manes.09G183900 Manes.01G101600 Manes.18G063100 Manes.08G132100 Manes.09G083300 Manes.09G040400 Manes.17G039000 Manes.01G143000 Manes.16G033400 Manes.02G052500 Manes.13G135500 Manes.13G122000 Manes.06G162900 Manes.07G068400 Manes.04G123800 Manes.01G110000 Manes.17G044000
Manes.13G032600 Manes.11G036000 Manes.06G055700 Manes.01G110900 Manes.03G051700 Manes.15G069100 Manes.08G063500 Manes.05G104600 Manes.S004200 Manes.14G117600 Manes.10G043100 Manes.04G004500 Manes.06G081400 Manes.08G128100 Manes.18G027400 Manes.08G009600 Manes.06G103500 Manes.15G099800 Manes.03G171200 Manes.15G117600 Manes.03G172200 Manes.06G030700 Manes.S040900 Manes.S086200 Manes.S058900
Manes.04G015700 Manes.04G031000 Manes.12G033600 Manes.18G101600 Manes.03G142100 Manes.05G033400 Manes.15G156100 Manes.01G058700 Manes.01G235800 Manes.14G042500 Manes.05G044100 Manes.12G024800 Manes.07G089600 Manes.01G064700 Manes.17G051200 Manes.05G041000 Manes.01G045500 Manes.10G057700 Manes.15G131200 Manes.10G096200 Manes.12G151000 Manes.05G166600 Manes.01G244800 Manes.18G095000 Manes.05G191700
Manes.06G111600 Manes.05G021700 Manes.11G056000 Manes.04G161100 Manes.11G061500 Manes.15G175800 Manes.08G093300 Manes.02G093400 Manes.04G079300 Manes.07G007300 Manes.08G006400 Manes.02G040600 Manes.02G085800 Manes.17G123600 Manes.16G028400 Manes.12G155800 Manes.15G160000 Manes.10G110800 Manes.01G066900 Manes.14G065000 Manes.15G049600 Manes.11G122500 Manes.13G094200 Manes.10G000300 Manes.04G164600
Manes.17G023000 Manes.02G016800 Manes.13G014400 Manes.04G074300 Manes.16G071800 Manes.15G032700 Manes.02G112600 Manes.12G034100 Manes.11G032700 Manes.17G115400 Manes.08G155800 Manes.04G158400 Manes.09G169100 Manes.03G141900 Manes.16G021500 Manes.02G214500 Manes.08G037900 Manes.09G139700 Manes.01G268200 Manes.01G130000 Manes.17G001300 Manes.S053000 Manes.12G043900 Manes.16G112500 Manes.12G152100
Manes.03G085000 Manes.17G083500 Manes.04G079000 Manes.02G057400 Manes.18G060200 Manes.05G133300 Manes.06G001800 Manes.06G164700 Manes.06G084600 Manes.08G023400 Manes.01G217600 Manes.10G110400 Manes.04G102900 Manes.17G009800 Manes.05G128200 Manes.01G170900 Manes.15G107500 Manes.11G156400 Manes.04G031100 Manes.S001000 Manes.10G015500 Manes.14G138800 Manes.11G106100 Manes.02G179800 Manes.01G157600
Manes.06G139500 Manes.09G042400 Manes.01G239400 Manes.08G040800 Manes.10G023300 Manes.03G012400 Manes.04G034600 Manes.04G111100 Manes.15G062200 Manes.08G154000 Manes.06G054600 Manes.02G041100 Manes.04G029700 Manes.15G047100 Manes.05G094100 Manes.03G194000 Manes.06G006300 Manes.01G183600 Manes.07G104800 Manes.15G160600 Manes.15G156200 Manes.11G140100 Manes.11G096800 Manes.11G084900 Manes.17G092500
Manes.02G073800 Manes.08G093000 Manes.07G126800 Manes.02G166500 Manes.04G117000 Manes.13G099500 Manes.02G226500 Manes.01G238100 Manes.16G026500 Manes.16G038700 Manes.02G009900 Manes.15G031400 Manes.15G026600 Manes.17G080900 Manes.13G022200 Manes.05G156300 Manes.16G079700 Manes.03G085500 Manes.08G152300 Manes.08G059600 Manes.01G164600 Manes.01G028700 Manes.03G019600 Manes.12G115100 Manes.05G015200
Manes.07G121000 Manes.01G178400 Manes.01G052500 Manes.11G153500 Manes.09G006400 Manes.09G008400 Manes.12G128000 Manes.03G177800 Manes.13G131100 Manes.14G070300 Manes.05G097000 Manes.09G093200 Manes.17G039100 Manes.12G006100 Manes.08G078500 Manes.04G120300 Manes.17G055700 Manes.14G011400 Manes.12G153700 Manes.12G016900 Manes.17G091300 Manes.02G113500 Manes.09G135600 Manes.14G062000 Manes.06G131900
Manes.08G074400 Manes.09G021900 Manes.17G102800 Manes.11G140600 Manes.05G075500 Manes.05G206800 Manes.09G112400 Manes.14G146300 Manes.14G022400 Manes.16G039300 Manes.09G112200 Manes.03G168900 Manes.15G148300 Manes.04G039900 Manes.08G077500 Manes.06G124500 Manes.03G054100 Manes.12G081300 Manes.05G035400 Manes.07G110500 Manes.S007200 Manes.08G033000 Manes.08G071600 Manes.10G034700 Manes.14G113500
Manes.09G009600 Manes.09G085800 Manes.02G134600 Manes.04G112500 Manes.10G148000 Manes.10G146800 Manes.10G023200 Manes.14G133300 Manes.05G161500 Manes.01G130400 Manes.05G103900 Manes.10G143200 Manes.05G083700 Manes.03G034200 Manes.17G018000 Manes.16G047000 Manes.05G187700 Manes.01G066300 Manes.01G162000 Manes.12G066000 Manes.08G075400 Manes.01G265600 Manes.09G131500 Manes.13G147100 Manes.01G047100
Manes.12G102500 Manes.05G170400 Manes.08G163900 Manes.11G112800 Manes.15G151100 Manes.13G134600 Manes.02G110900 Manes.06G126100 Manes.13G008500 Manes.17G058400 Manes.08G000200 Manes.02G154800 Manes.05G034800 Manes.09G057300 Manes.06G048700 Manes.17G089100 Manes.03G005500 Manes.01G273100 Manes.12G068100 Manes.12G058800 Manes.10G085000 Manes.08G135300 Manes.02G041500 Manes.11G032900 Manes.03G054700
Manes.14G037400 Manes.10G043400 Manes.13G112800 Manes.16G053400 Manes.18G112200 Manes.09G044800 Manes.06G167700 Manes.18G095700 Manes.01G076100 Manes.03G062900 Manes.11G034300 Manes.15G077400 Manes.12G156400 Manes.13G066100 Manes.13G062800 Manes.13G006600 Manes.02G192200 Manes.09G088800 Manes.15G090100 Manes.01G031200 Manes.01G201200 Manes.12G044600 Manes.15G117900 Manes.14G015700 Manes.02G074300
Manes.18G120000 Manes.15G094600 Manes.12G120500 Manes.14G069000 Manes.15G178900 Manes.02G163200 Manes.17G033200 Manes.02G119300 Manes.13G036100 Manes.03G165300 Manes.08G153100 Manes.02G146600 Manes.16G097900 Manes.18G003800 Manes.03G199400 Manes.16G027900 Manes.S109900 Manes.13G061300 Manes.04G045800 Manes.S048400 Manes.10G044400 Manes.10G018500 Manes.01G124400 Manes.10G041900 Manes.01G209200
Manes.02G123600 Manes.S073600 Manes.08G040200 Manes.01G100200 Manes.13G133900 Manes.01G056000 Manes.02G129700 Manes.15G009800 Manes.13G001600 Manes.01G009400 Manes.04G090200 Manes.15G152300 Manes.15G099000 Manes.11G134500 Manes.17G070100 Manes.03G096300 Manes.17G092600 Manes.03G002900 Manes.07G086200 Manes.06G063700 Manes.11G007800 Manes.15G033600 Manes.06G101900 Manes.06G128500 Manes.14G065400
Manes.09G107500 Manes.14G156800 Manes.03G001700 Manes.13G145500 Manes.12G003200 Manes.03G123800 Manes.07G142100 Manes.12G146600 Manes.18G080800 Manes.18G024800 Manes.S009400 Manes.02G004800 Manes.01G017900 Manes.13G067600 Manes.16G069100 Manes.15G083900 Manes.07G003500 Manes.12G102400 Manes.05G019000 Manes.07G081300 Manes.S032900 Manes.08G132400 Manes.15G019500 Manes.10G026700 Manes.09G146300
Manes.07G069200 Manes.01G252400 Manes.08G051900 Manes.01G228800 Manes.12G056600 Manes.04G152000 Manes.14G003100 Manes.10G080100 Manes.09G156100 Manes.04G096200 Manes.11G141700 Manes.02G132600 Manes.14G062800 Manes.04G017700 Manes.13G092100 Manes.13G075600 Manes.05G075200 Manes.18G094500 Manes.16G035100 Manes.S075800 Manes.10G012800 Manes.11G065400 Manes.17G097000 Manes.18G097700 Manes.10G029400
Manes.05G157800 Manes.09G021700 Manes.03G123900 Manes.02G193400 Manes.03G033700 Manes.15G119000 Manes.16G023700 Manes.S106700 Manes.01G111400 Manes.01G034500 Manes.13G104000 Manes.07G017500 Manes.01G012500 Manes.14G090900 Manes.11G000200 Manes.04G014200 Manes.07G006300 Manes.18G137100 Manes.04G033800 Manes.09G060700 Manes.15G001100 Manes.16G126300 Manes.16G096100 Manes.04G075100 Manes.13G088700
Manes.07G137300 Manes.14G057100 Manes.01G234100 Manes.S009300 Manes.16G128400 Manes.09G117600 Manes.15G067600 Manes.13G134800 Manes.16G066100 Manes.14G162100 Manes.S035600 Manes.14G124000 Manes.01G133900 Manes.03G000900 Manes.03G199500 Manes.03G036400 Manes.S027300 Manes.14G101800 Manes.13G088100 Manes.05G033300 Manes.10G043600 Manes.02G000400 Manes.14G092000 Manes.12G064800 Manes.15G017100
Manes.15G094000 Manes.15G036900 Manes.01G024700 Manes.18G093800 Manes.01G153800 Manes.01G000400 Manes.S034400 Manes.08G112500 Manes.18G011900 Manes.06G141600 Manes.12G134400 Manes.10G021100 Manes.06G145700 Manes.14G121000 Manes.15G021900 Manes.14G133600 Manes.15G155700 Manes.02G173000 Manes.05G070500 Manes.18G060600 Manes.11G090900 Manes.01G105600 Manes.14G019100 Manes.17G025200 Manes.02G020800
Manes.12G056700 Manes.15G055800 Manes.09G121000 Manes.13G062700 Manes.02G044700 Manes.02G114100 Manes.18G081700 Manes.08G123100 Manes.06G104400 Manes.01G160500 Manes.17G083600 Manes.10G071000 Manes.05G203400 Manes.16G087500 Manes.12G044300 Manes.04G078400 Manes.14G039500 Manes.01G006200 Manes.14G130300 Manes.S074500 Manes.02G131600 Manes.16G047200 Manes.01G084100 Manes.17G056000 Manes.07G050000
Manes.15G000800 Manes.02G128200 Manes.15G082700 Manes.01G069500 Manes.01G037900 Manes.15G010100 Manes.10G031400 Manes.13G047600 Manes.16G055100 Manes.12G127600 Manes.06G121800 Manes.17G051400 Manes.10G042100 Manes.16G064300 Manes.06G105300 Manes.02G014200 Manes.12G137500 Manes.08G050500 Manes.07G078100 Manes.03G104300 Manes.13G116700 Manes.01G244100 Manes.01G146800 Manes.03G111500 Manes.16G106300
Manes.04G017200 Manes.09G053500 Manes.04G045900 Manes.13G056800 Manes.07G097100 Manes.08G046700 Manes.08G057200 Manes.03G101300 Manes.09G117200 Manes.17G005600 Manes.01G148500 Manes.02G017500 Manes.01G249900 Manes.15G000200 Manes.14G011300 Manes.03G193900 Manes.02G212600 Manes.02G084600 Manes.14G149000 Manes.06G147100 Manes.01G006900 Manes.08G081300 Manes.02G122300 Manes.05G068300 Manes.13G015600
Manes.16G034000 Manes.01G128100 Manes.07G063300 Manes.S059200 Manes.13G035100 Manes.14G038100 Manes.15G036000 Manes.01G236300 Manes.18G025700 Manes.17G120500 Manes.06G004500 Manes.06G116100 Manes.04G038500 Manes.06G143300 Manes.13G125800 Manes.04G082200 Manes.18G140400 Manes.03G169400 Manes.05G194400 Manes.13G058900 Manes.07G090200 Manes.13G016300 Manes.01G091400 Manes.16G002600 Manes.S001800
Manes.08G066500 Manes.01G256300 Manes.18G031200 Manes.08G131000 Manes.11G046800 Manes.06G176600 Manes.12G096800 Manes.02G014900 Manes.18G039200 Manes.02G105700 Manes.15G077600 Manes.02G116200 Manes.09G174900 Manes.01G176500 Manes.01G207900 Manes.02G063400 Manes.08G129200 Manes.03G002500 Manes.07G115600 Manes.05G098300 Manes.15G134500 Manes.07G024400 Manes.08G074000 Manes.04G032800 Manes.12G141300
Manes.17G069700 Manes.18G006200 Manes.08G150300 Manes.13G061900 Manes.15G186700 Manes.07G131400 Manes.01G077400 Manes.04G161200 Manes.11G071600 Manes.03G192100 Manes.17G123200 Manes.02G035200 Manes.09G141200 Manes.08G011800 Manes.S045100 Manes.S002800 Manes.01G162600 Manes.02G214100 Manes.03G152500 Manes.12G108700 Manes.10G131800 Manes.15G068300 Manes.02G218100 Manes.09G053900 Manes.14G068600
Manes.16G107000 Manes.18G089300 Manes.15G048700 Manes.10G122300 Manes.01G268300 Manes.01G165900 Manes.09G119300 Manes.13G014200 Manes.17G035700 Manes.15G133100 Manes.06G115200 Manes.S085600 Manes.03G183200 Manes.02G055300 Manes.07G012900 Manes.06G026400 Manes.03G102600 Manes.15G098800 Manes.04G016200 Manes.01G050000 Manes.08G060200 Manes.15G003900 Manes.09G009800 Manes.18G067300 Manes.16G027500
Manes.02G198400 Manes.08G158500 Manes.02G037200 Manes.07G134900 Manes.07G104200 Manes.17G074100 Manes.10G059000 Manes.01G031500 Manes.15G082800 Manes.18G142900 Manes.14G109300 Manes.07G084200 Manes.04G061800 Manes.01G216700 Manes.S023500 Manes.18G127900 Manes.09G133100 Manes.15G164300 Manes.08G074300 Manes.10G043500 Manes.13G126300 Manes.05G010500 Manes.14G024200 Manes.03G160700 Manes.10G102800
Manes.16G113300 Manes.06G034100 Manes.14G016000 Manes.02G160700 Manes.05G091500 Manes.08G079800 Manes.04G047100 Manes.03G023700 Manes.S020500 Manes.09G107100 Manes.15G148600 Manes.17G027200 Manes.S076700 Manes.03G078300 Manes.15G128300 Manes.02G101300 Manes.03G003800 Manes.10G000500 Manes.02G186400 Manes.10G048300 Manes.06G178200 Manes.05G039500 Manes.09G096500 Manes.02G209800 Manes.01G156900
Manes.06G105600 Manes.15G171900 Manes.09G084400 Manes.01G186700 Manes.14G117700 Manes.17G004500 Manes.07G100000 Manes.15G185500 Manes.02G189600 Manes.04G093200 Manes.08G024000 Manes.13G079100 Manes.08G138900 Manes.03G025100 Manes.02G217700 Manes.13G052500 Manes.09G183200 Manes.15G135800 Manes.18G136500 Manes.05G203800 Manes.05G058600 Manes.09G001500 Manes.17G093500 Manes.03G041100 Manes.01G072000
Manes.08G173400 Manes.15G078300 Manes.S073000 Manes.13G090800 Manes.08G084400 Manes.15G164500 Manes.14G098800 Manes.14G060700 Manes.13G019800 Manes.08G094600 Manes.09G140600 Manes.07G062400 Manes.S022900 Manes.15G144300 Manes.01G050600 Manes.13G009600 Manes.07G109200 Manes.06G039200 Manes.02G058000 Manes.06G081000 Manes.02G187500 Manes.03G139800 Manes.03G090900 Manes.11G019000 Manes.09G096700
Manes.16G066000 Manes.11G136200 Manes.03G118600 Manes.02G154600 Manes.08G154400 Manes.08G135000 Manes.07G105900 Manes.14G061900 Manes.06G034000 Manes.13G044800 Manes.09G062400 Manes.01G053300 Manes.01G074900 Manes.07G119200 Manes.07G093000 Manes.07G123600 Manes.09G086600 Manes.05G161200 Manes.11G121300 Manes.04G011700 Manes.01G111100 Manes.01G118700 Manes.09G127200 Manes.15G004200 Manes.17G006100
